Cell division > meiotic recombination > DNA strand exchange > RAD51c-XRCC3 accessory DSB repair heterodimer > component XRCC3
Manihot esculenta, MapMan bin assignment (MapMan store resource 540)

Identifier: 13.3.4.3.2
Parent bin: Cell division > meiotic recombination > DNA strand exchange > RAD51c-XRCC3 accessory DSB repair heterodimer

Genes assigned to this bin (1):
- manes.01g004900
